Protein-protein interactions at synapses

Organism: Mus musculus
Source: Reactome R-MMU-6794362

Inferred computationally, by protein orthology, from the curated human pathway; names of forms and residue numbers follow that pathway's proteins.

Part of: Neuronal System
Child pathways:
- Receptor-type tyrosine-protein phosphatases
- Synaptic adhesion-like molecules
- Neurexins and neuroligins

References, PMID: 17299456, 16337695, 17275284, 16337696, 18923512

Genes (sub-pathways included) (67): Cask, Dlg1, Dlg2, Dlg3, Dlg4, Dlgap1, Dlgap2, Dlgap3, Dlgap4, Epb41, Epb41l1, Epb41l2, Epb41l3, Epb41l5, Flot1, Flot2, Gria1, Gria4, Grin1, Grin2a, Grin2b, Grin2c, Grin2d, Grm1, Grm5, Homer1, Homer2, Homer3, Il1rap, Il1rapl1, Il1rapl2, Lrfn1, Lrfn2, Lrfn3, Lrfn4, Lrrc4b, Lrrtm1, Lrrtm2, Lrrtm3, Lrrtm4, Nlgn1, Nlgn2, Nlgn3, Nlgn4l, Nrxn1, Nrxn2, Nrxn3, Ntrk3, Ppfia1, Ppfia2, Ppfia3, Ppfia4, Ppfibp1, Ppfibp2, Ptprd, Ptprf, Ptprs, Rtn3, Sh3glb2, Shank1, Shank3, Slitrk1, Slitrk2, Slitrk3, Slitrk4, Slitrk5, Slitrk6